One subsystem of ecModel_batch_improved (Yeast-Species-GEMs, ec_Zygosaccharomyces_rouxii_GEM), a genome-scale metabolic model of Zygosaccharomyces rouxii: 106 reactions and 31 genes.

- H2O + oxaloacetate + propionyl-CoA => 2-methylcitrate + CoA + H+ in the mitochondrion. 2-methylcitrate synthase (EC 2.3.3.1), encoded by C5DXE7_ZYGRC.
- 2-oxoglutarate + acetyl-CoA + H2O => CoA + H+ + homocitrate in the nucleus. homocitrate synthase (EC 2.3.3.14), encoded by C5DTL1_ZYGRC or C5DTL1_ZYGRC.
- (2S)-2-isopropyl-3-oxosuccinate [mitochondrion] + H+ [mitochondrion] + 2.2474e-07 prot_C5E1Q1 [cytoplasm] => 4-methyl-2-oxopentanoate [mitochondrion] + CO2 [mitochondrion]. 2-oxo-4-methyl-3-carboxypentanoate decarboxylation (No1), encoded by C5E1Q1_ZYGRC.
- 4-methyl-2-oxopentanoate [mitochondrion] + L-glutamate [mitochondrion] + 2.584e-07 prot_C5E1Q1 [cytoplasm] => 2-oxoglutarate [mitochondrion] + L-leucine [mitochondrion]. leucine transaminase (reversible) (No1), encoded by C5E1Q1_ZYGRC.
- 2-oxoglutarate + L-alanine => L-glutamate + pyruvate in the mitochondrion. L-alanine transaminase (EC 2.6.1.2), encoded by ZYRO0C01628g.
- 2-acetamido-5-oxopentanoate + L-glutamate => 2-oxoglutarate + N(2)-acetyl-L-ornithine in the mitochondrion. acteylornithine transaminase (EC 2.6.1.11), encoded by C5DSV7_ZYGRC.
- 2-oxoglutarate + acetyl-CoA + H2O => CoA + H+ + homocitrate in the mitochondrion. homocitrate synthase (EC 2.3.3.14), encoded by C5DTL1_ZYGRC or C5DTL1_ZYGRC.
- homocitrate [mitochondrion] + 0.00011111 prot_C5DQB1 [cytoplasm] => but-1-ene-1,2,4-tricarboxylic acid [mitochondrion] + H2O [mitochondrion]. 2-methylcitrate dehydratase (No1), encoded by C5DQB1_ZYGRC.
- but-1-ene-1,2,4-tricarboxylic acid + H2O => pmet_r_0542 in the mitochondrion. homoacontinate hydratase (arm), encoded by C5DUM4_ZYGRC or C5E1M3_ZYGRC or C5DQB1_ZYGRC.
- 0.00037037 prot_C5DUM4 [cytoplasm] + pmet_r_0542 [mitochondrion] => homoisocitrate [mitochondrion]. homoacontinate hydratase (No1), encoded by C5DUM4_ZYGRC.
- homoisocitrate + NAD => 2-oxoadipic acid + CO2 + H+ + NADH in the mitochondrion. homoisocitrate dehydrogenase (EC 1.1.1.87), encoded by C5DPB3_ZYGRC.
- homoisocitrate => pmet_r_0542_REV in the mitochondrion. homoacontinate hydratase (reversible) (arm), encoded by C5DUM4_ZYGRC or C5E1M3_ZYGRC or C5DQB1_ZYGRC.
- 1.382e-10 prot_C5DUM4 [cytoplasm] + pmet_r_0542_REV [mitochondrion] => but-1-ene-1,2,4-tricarboxylic acid [mitochondrion] + H2O [mitochondrion]. homoacontinate hydratase (reversible) (No1), encoded by C5DUM4_ZYGRC.
- but-1-ene-1,2,4-tricarboxylic acid [mitochondrion] + H2O [mitochondrion] + 0.00011111 prot_C5DQB1 [cytoplasm] => homocitrate [mitochondrion]. 2-methylcitrate dehydratase (reversible) (No1), encoded by C5DQB1_ZYGRC.
- 1.382e-10 prot_C5E1M3 [cytoplasm] + pmet_r_0542_REV [mitochondrion] => but-1-ene-1,2,4-tricarboxylic acid [mitochondrion] + H2O [mitochondrion]. homoacontinate hydratase (reversible) (No2), encoded by C5E1M3_ZYGRC.
- 0.00011111 prot_C5DQB1 [cytoplasm] + pmet_r_0542_REV [mitochondrion] => but-1-ene-1,2,4-tricarboxylic acid [mitochondrion] + H2O [mitochondrion]. homoacontinate hydratase (reversible) (No3), encoded by C5DQB1_ZYGRC.
- 0.00037037 prot_C5E1M3 [cytoplasm] + pmet_r_0542 [mitochondrion] => homoisocitrate [mitochondrion]. homoacontinate hydratase (No2), encoded by C5E1M3_ZYGRC.
- 0.00011111 prot_C5DQB1 [cytoplasm] + pmet_r_0542 [mitochondrion] => homoisocitrate [mitochondrion]. homoacontinate hydratase (No3), encoded by C5DQB1_ZYGRC.
- 2-oxoglutarate [mitochondrion] + L-isoleucine [mitochondrion] + 2.584e-07 prot_C5E1Q1 [cytoplasm] => (S)-3-methyl-2-oxopentanoate [mitochondrion] + L-glutamate [mitochondrion]. isoleucine transaminase (No1), encoded by C5E1Q1_ZYGRC.
- (S)-3-methyl-2-oxopentanoate [mitochondrion] + L-glutamate [mitochondrion] + 2.584e-07 prot_C5E1Q1 [cytoplasm] => 2-oxoglutarate [mitochondrion] + L-isoleucine [mitochondrion]. isoleucine transaminase (reversible) (No1), encoded by C5E1Q1_ZYGRC.
- 2-oxoglutarate [mitochondrion] + erythro-4-hydroxy-L-glutamic acid [mitochondrion] + 8.6266e-07 prot_C5DZC7 [cytoplasm] => 4-hydroxy-2-oxoglutarate [mitochondrion] + L-glutamate [mitochondrion]. L-erythro-4-hydroxyglutamate:2-oxoglutarate aminotransferase (No1), encoded by C5DZC7_ZYGRC.
- L-glutamate + pyruvate => 2-oxoglutarate + L-alanine in the mitochondrion. L-alanine transaminase (reversible) (EC 2.6.1.2), encoded by ZYRO0C01628g.
- 2-oxoglutarate [mitochondrion] + L-leucine [mitochondrion] + 3.0933e-07 prot_C5E1Q1 [cytoplasm] => 4-methyl-2-oxopentanoate [mitochondrion] + L-glutamate [mitochondrion]. leucine transaminase (No1), encoded by C5E1Q1_ZYGRC.
- L-glutamate [mitochondrion] + oxaloacetate [mitochondrion] + 4.8393e-07 prot_C5DZC7 [cytoplasm] => 2-oxoglutarate [mitochondrion] + L-aspartate [mitochondrion]. aspartate transaminase (No1), encoded by C5DZC7_ZYGRC.
- 2-oxoglutarate [mitochondrion] + L-valine [mitochondrion] + 2.2474e-07 prot_C5E1Q1 [cytoplasm] => 3-methyl-2-oxobutanoate [mitochondrion] + L-glutamate [mitochondrion]. valine transaminase, mitochondiral (No1), encoded by C5E1Q1_ZYGRC.
- 3-methyl-2-oxobutanoate + acetyl-CoA + H2O => 2-isopropylmalate + CoA + H+ in the mitochondrion. 2-isopropylmalate synthase (EC 2.3.3.13), encoded by C5DRM6_ZYGRC or ZYRO0C05324g.
- 3-methyl-2-oxobutanoate [mitochondrion] + L-glutamate [mitochondrion] + 2.584e-07 prot_C5E1Q1 [cytoplasm] => 2-oxoglutarate [mitochondrion] + L-valine [mitochondrion]. valine transaminase, mitochondiral (reversible) (No1), encoded by C5E1Q1_ZYGRC.
- acetyl-CoA [mitochondrion] + L-glutamate [mitochondrion] + 1.1273e-06 prot_C5E1I0 [cytoplasm] => CoA [mitochondrion] + H+ [mitochondrion] + N-acetyl-L-glutamate [mitochondrion]. N-acteylglutamate synthase (No1), encoded by C5E1I0_ZYGRC.
- ATP + N-acetyl-L-glutamate => ADP + N-acetyl-L-gamma-glutamyl phosphate in the mitochondrion. acetylglutamate kinase (EC 1.2.1.38, 2.7.2.8), encoded by C5DTG7_ZYGRC.
- H+ + N-acetyl-L-gamma-glutamyl phosphate + NADPH => 2-acetamido-5-oxopentanoate + NADP(+) + phosphate in the mitochondrion. N-acetyl-g-glutamyl-phosphate reductase (EC 1.2.1.38, 2.7.2.8), encoded by C5DTG7_ZYGRC.
- isocitrate + NADP(+) => pmet_r_2131 in the mitochondrion. isocitrate dehydrogenase (arm), encoded by ZYRO0E05016g or C5DRZ2_ZYGRC.
- 4.7646e-06 prot_C5E4D4 [cytoplasm] + pmet_r_2131 [mitochondrion] => 2-oxoglutarate [mitochondrion] + CO2 [mitochondrion] + NADPH [mitochondrion]. isocitrate dehydrogenase (No1), encoded by ZYRO0E05016g.
- 4.7646e-06 prot_C5DRZ2 [cytoplasm] + pmet_r_2131 [mitochondrion] => 2-oxoglutarate [mitochondrion] + CO2 [mitochondrion] + NADPH [mitochondrion]. isocitrate dehydrogenase (No2), encoded by C5DRZ2_ZYGRC.
- CoA [mitochondrion] + H+ [mitochondrion] + N-acetyl-L-glutamate [mitochondrion] + 1.1273e-06 prot_C5E1I0 [cytoplasm] => acetyl-CoA [mitochondrion] + L-glutamate [mitochondrion]. N-acteylglutamate synthase (reversible) (No1), encoded by C5E1I0_ZYGRC.
- acetyl-CoA + H2O + oxaloacetate => citrate + CoA + H+ in the mitochondrion. citrate synthase (EC 2.3.3.1), encoded by C5E4A5_ZYGRC or C5DXE7_ZYGRC.
- citrate => pmet_r_0302 in the mitochondrion. citrate to cis-aconitate(3-) (arm), encoded by C5DUM4_ZYGRC or C5E1M3_ZYGRC.
- 1.382e-10 prot_C5DUM4 [cytoplasm] + pmet_r_0302 [mitochondrion] => cis-aconitate [mitochondrion] + H2O [mitochondrion]. citrate to cis-aconitate(3-) (No1), encoded by C5DUM4_ZYGRC.
- cis-aconitate + H2O => pmet_r_0280 in the mitochondrion. cis-aconitate(3-) to isocitrate (arm), encoded by C5DUM4_ZYGRC or C5E1M3_ZYGRC.
- pmet_r_0280 [mitochondrion] + 1.382e-10 prot_C5DUM4 [cytoplasm] => isocitrate [mitochondrion]. cis-aconitate(3-) to isocitrate (No1), encoded by C5DUM4_ZYGRC.
- isocitrate + NAD => 2-oxoglutarate + CO2 + NADH in the mitochondrion. isocitrate dehydrogenase (NAD+) (EC 1.1.1.41), encoded by C5DV03_ZYGRC and C5DW19_ZYGRC.
- isocitrate => pmet_r_0280_REV in the mitochondrion. cis-aconitate(3-) to isocitrate (reversible) (arm), encoded by C5DUM4_ZYGRC or C5E1M3_ZYGRC.
- 1.382e-10 prot_C5DUM4 [cytoplasm] + pmet_r_0280_REV [mitochondrion] => cis-aconitate [mitochondrion] + H2O [mitochondrion]. cis-aconitate(3-) to isocitrate (reversible) (No1), encoded by C5DUM4_ZYGRC.
- cis-aconitate + H2O => pmet_r_0302_REV in the mitochondrion. citrate to cis-aconitate(3-) (reversible) (arm), encoded by C5DUM4_ZYGRC or C5E1M3_ZYGRC.
- 1.382e-10 prot_C5DUM4 [cytoplasm] + pmet_r_0302_REV [mitochondrion] => citrate [mitochondrion]. citrate to cis-aconitate(3-) (reversible) (No1), encoded by C5DUM4_ZYGRC.
- 1.382e-10 prot_C5E1M3 [cytoplasm] + pmet_r_0302_REV [mitochondrion] => citrate [mitochondrion]. citrate to cis-aconitate(3-) (reversible) (No2), encoded by C5E1M3_ZYGRC.
- 1.382e-10 prot_C5E1M3 [cytoplasm] + pmet_r_0280_REV [mitochondrion] => cis-aconitate [mitochondrion] + H2O [mitochondrion]. cis-aconitate(3-) to isocitrate (reversible) (No2), encoded by C5E1M3_ZYGRC.
- pmet_r_0280 [mitochondrion] + 1.382e-10 prot_C5E1M3 [cytoplasm] => isocitrate [mitochondrion]. cis-aconitate(3-) to isocitrate (No2), encoded by C5E1M3_ZYGRC.
- 1.382e-10 prot_C5E1M3 [cytoplasm] + pmet_r_0302 [mitochondrion] => cis-aconitate [mitochondrion] + H2O [mitochondrion]. citrate to cis-aconitate(3-) (No2), encoded by C5E1M3_ZYGRC.
- 2-oxobutanoate + H+ + pyruvate => (S)-2-acetyl-2-hydroxybutanoate + CO2 in the mitochondrion. 2-aceto-2-hydroxybutanoate synthase (EC 2.2.1.6), encoded by (C5E4D3_ZYGRC and C5E1C9_ZYGRC) or C5E1C9_ZYGRC.
- (S)-2-acetyl-2-hydroxybutanoate [mitochondrion] + H+ [mitochondrion] + NADPH [mitochondrion] + 0.00039683 prot_C5DRF8 [cytoplasm] => (2R,3R)-2,3-dihydroxy-3-methylpentanoate [mitochondrion] + NADP(+) [mitochondrion]. ketol-acid reductoisomerase (2-aceto-2-hydroxybutanoate) (No1), encoded by C5DRF8_ZYGRC.
- (2R,3R)-2,3-dihydroxy-3-methylpentanoate => (S)-3-methyl-2-oxopentanoate + H2O in the mitochondrion. dihydroxy-acid dehydratase (2,3-dihydroxy-3-methylpentanoate) (EC 4.2.1.9), encoded by C5E0C7_ZYGRC or C5E0C7_ZYGRC.
- H+ + 2 pyruvate => 2-acetyllactic acid + CO2 in the mitochondrion. acetolactate synthase (EC 2.2.1.6), encoded by (C5E4D3_ZYGRC and C5E1C9_ZYGRC) or C5E1C9_ZYGRC.
- 2-acetyllactic acid [mitochondrion] + H+ [mitochondrion] + NADPH [mitochondrion] + 0.00039683 prot_C5DRF8 [cytoplasm] => (R)-2,3-dihydroxy-3-methylbutanoate [mitochondrion] + NADP(+) [mitochondrion]. acetohydroxy acid isomeroreductase (No1), encoded by C5DRF8_ZYGRC.
- (R)-2,3-dihydroxy-3-methylbutanoate => 3-methyl-2-oxobutanoate + H2O in the mitochondrion. dihydroxy-acid dehydratase (2,3-dihydroxy-3-methylbutanoate) (EC 4.2.1.9), encoded by C5E0C7_ZYGRC or C5E0C7_ZYGRC.
- isocitrate + NADP(+) => pmet_r_0661 in the peroxisome. isocitrate dehydrogenase (NADP+), peroxisomal (arm), encoded by ZYRO0E05016g or C5DRZ2_ZYGRC.
- 4.7646e-06 prot_C5E4D4 [cytoplasm] + pmet_r_0661 [peroxisome] => 2-oxoglutarate [peroxisome] + CO2 [peroxisome] + NADPH [peroxisome]. isocitrate dehydrogenase (NADP+), peroxisomal (No1), encoded by ZYRO0E05016g.
- 2-oxoglutarate [peroxisome] + L-aspartate [peroxisome] + 8.6266e-07 prot_C5DRL3 [cytoplasm] => L-glutamate [peroxisome] + oxaloacetate [peroxisome]. aspartate transaminase (No1), encoded by C5DRL3_ZYGRC.
- 3-(4-hydroxyphenyl)pyruvate [peroxisome] + L-glutamate [peroxisome] + 1.9841e-05 prot_C5DRL3 [cytoplasm] => 2-oxoglutarate [peroxisome] + L-tyrosine [peroxisome]. tyrosine transaminase (No1), encoded by C5DRL3_ZYGRC.
- 2-oxoglutarate [peroxisome] + erythro-4-hydroxy-L-glutamic acid [peroxisome] + 8.6266e-07 prot_C5DRL3 [cytoplasm] => 4-hydroxy-2-oxoglutarate [peroxisome] + L-glutamate [peroxisome]. L-erythro-4-hydroxyglutamate:2-oxoglutarate aminotransferase (No1), encoded by C5DRL3_ZYGRC.
- L-glutamate [peroxisome] + oxaloacetate [peroxisome] + 4.8393e-07 prot_C5DRL3 [cytoplasm] => 2-oxoglutarate [peroxisome] + L-aspartate [peroxisome]. aspartate transaminase (reversible) (No1), encoded by C5DRL3_ZYGRC.
- acetyl-CoA + H2O + oxaloacetate => citrate + CoA + H+ in the peroxisome. citrate synthase, peroxisomal (EC 2.3.3.16), encoded by C5E4A5_ZYGRC.
- 4.7646e-06 prot_C5DRZ2 [cytoplasm] + pmet_r_0661 [peroxisome] => 2-oxoglutarate [peroxisome] + CO2 [peroxisome] + NADPH [peroxisome]. isocitrate dehydrogenase (NADP+), peroxisomal (No2), encoded by C5DRZ2_ZYGRC.
- 2-oxoadipic acid + L-glutamate => 2-oxoglutarate + L-2-aminoadipate in the cytoplasm. 2-aminoadipate transaminase (EC 2.6.1.39, 2.6.1.57, 2.6.1.7), encoded by ZYRO0B11088g or C5DT73_ZYGRC or C5E1F8_ZYGRC.
- 2-oxoglutarate + L-phenylalanine => keto-phenylpyruvate + L-glutamate in the cytoplasm. phenylalanine transaminase (EC 2.6.1.39, 2.6.1.57), encoded by C5DT73_ZYGRC.
- keto-phenylpyruvate + L-glutamate => 2-oxoglutarate + L-phenylalanine in the cytoplasm. phenylalanine transaminase (reversible) (EC 2.6.1.39, 2.6.1.57), encoded by C5DT73_ZYGRC.
- 2-oxoglutarate + L-tryptophan => indole-3-pyruvate + L-glutamate in the cytoplasm. tryptophan transaminase (EC 2.6.1.39, 2.6.1.57), encoded by C5DT73_ZYGRC.
- 3-(4-hydroxyphenyl)pyruvate + L-glutamate => 2-oxoglutarate + L-tyrosine in the cytoplasm. tyrosine transaminase (EC 2.6.1.39, 2.6.1.57), encoded by C5DT73_ZYGRC.
- 2-oxoglutarate + L-2-aminoadipate => 2-oxoadipic acid + L-glutamate in the cytoplasm. 2-aminoadipate transaminase (reversible) (EC 2.6.1.39, 2.6.1.57, 2.6.1.7), encoded by ZYRO0B11088g or C5DT73_ZYGRC or C5E1F8_ZYGRC.
- L-glutamate + oxaloacetate => pmet_r_0216_REV in the cytoplasm. aspartate transaminase (reversible) (arm), encoded by C5DRL3_ZYGRC or C5DZC7_ZYGRC.
- 4.8393e-07 prot_C5DRL3 + pmet_r_0216_REV => 2-oxoglutarate + L-aspartate in the cytoplasm. aspartate transaminase (reversible) (No1), encoded by C5DRL3_ZYGRC.
- 2-oxoglutarate + L-tyrosine => 3-(4-hydroxyphenyl)pyruvate + L-glutamate in the cytoplasm. tyrosine transaminase (reversible) (EC 2.6.1.39, 2.6.1.57), encoded by C5DT73_ZYGRC.
- (S)-3-methyl-2-oxopentanoate + L-glutamate + 2.584e-07 prot_C5E1Q1 => 2-oxoglutarate + L-isoleucine in the cytoplasm. isoleucine transaminase (reversible) (No1), encoded by C5E1Q1_ZYGRC.
- 2-oxoglutarate + L-aspartate => pmet_r_0216 in the cytoplasm. aspartate transaminase (arm), encoded by C5DRL3_ZYGRC or C5DZC7_ZYGRC.
- pmet_r_0216 + 8.6266e-07 prot_C5DRL3 => L-glutamate + oxaloacetate in the cytoplasm. aspartate transaminase (No1), encoded by C5DRL3_ZYGRC.
- 4-methyl-2-oxopentanoate + L-glutamate + 2.584e-07 prot_C5E1Q1 => 2-oxoglutarate + L-leucine in the cytoplasm. leucine transaminase (reversible) (No1), encoded by C5E1Q1_ZYGRC.
- 2-oxoglutarate + L-isoleucine + 2.584e-07 prot_C5E1Q1 => (S)-3-methyl-2-oxopentanoate + L-glutamate in the cytoplasm. isoleucine transaminase (No1), encoded by C5E1Q1_ZYGRC.
- 3-methyl-2-oxobutanoate + L-glutamate + 2.584e-07 prot_C5E1Q1 => 2-oxoglutarate + L-valine in the cytoplasm. valine transaminase (reversible) (No1), encoded by C5E1Q1_ZYGRC.
- 2-oxoglutarate + erythro-4-hydroxy-L-glutamic acid + 8.6266e-07 prot_C5DRL3 => 4-hydroxy-2-oxoglutarate + L-glutamate in the cytoplasm. L-erythro-4-hydroxyglutamate:2-oxoglutarate aminotransferase (No1), encoded by C5DRL3_ZYGRC.
- 2-oxoglutarate + L-leucine + 3.0933e-07 prot_C5E1Q1 => 4-methyl-2-oxopentanoate + L-glutamate in the cytoplasm. leucine transaminase (No1), encoded by C5E1Q1_ZYGRC.
- 2-oxoglutarate + L-valine + 2.2474e-07 prot_C5E1Q1 => 3-methyl-2-oxobutanoate + L-glutamate in the cytoplasm. valine transaminase (No1), encoded by C5E1Q1_ZYGRC.
- 3-methyl-2-oxobutanoate + acetyl-CoA + H2O => 2-isopropylmalate + CoA + H+ in the cytoplasm. 2-isopropylmalate synthase (EC 2.3.3.13), encoded by C5DRM6_ZYGRC or ZYRO0C05324g.
- 2-isopropylmalate + 2.9965e-05 prot_C5E063 => 2-isopropylmaleic acid + H2O in the cytoplasm. 2-isopropylmalate hydratase (reversible) (No1), encoded by C5E063_ZYGRC.
- 2-isopropylmaleic acid + H2O + 2.9965e-05 prot_C5E063 => 2-isopropylmalate in the cytoplasm. 2-isopropylmalate hydratase (No1), encoded by C5E063_ZYGRC.
- 2-isopropylmaleic acid + H2O + 2.9965e-05 prot_C5E063 => (2R,3S)-3-isopropylmalate in the cytoplasm. 3-isopropylmalate dehydratase (reversible) (No1), encoded by C5E063_ZYGRC.
- (2R,3S)-3-isopropylmalate + 2.9965e-05 prot_C5E063 => 2-isopropylmaleic acid + H2O in the cytoplasm. 3-isopropylmalate dehydratase (No1), encoded by C5E063_ZYGRC.
- (2R,3S)-3-isopropylmalate + NAD + 3.0694e-05 prot_Q96WI0 => (2S)-2-isopropyl-3-oxosuccinate + H+ + NADH in the cytoplasm. 3-isopropylmalate dehydrogenase (No1), encoded by LEU3.
- (2S)-2-isopropyl-3-oxosuccinate + H+ + 2.2474e-07 prot_C5E1Q1 => 4-methyl-2-oxopentanoate + CO2 in the cytoplasm. 2-oxo-4-methyl-3-carboxypentanoate decarboxylation (No1), encoded by C5E1Q1_ZYGRC.
- pmet_r_0216 + 8.6266e-07 prot_C5DZC7 => L-glutamate + oxaloacetate in the cytoplasm. aspartate transaminase (No2), encoded by C5DZC7_ZYGRC.
- ATP + L-aspartate + 1.2237e-06 prot_C5DWQ0 => 4-phospho-L-aspartate + ADP in the cytoplasm. aspartate kinase (No1), encoded by C5DWQ0_ZYGRC.
- 4-phospho-L-aspartate + H+ + NADPH => L-aspartate 4-semialdehyde + NADP(+) + phosphate in the cytoplasm. aspartate-semialdehyde dehydrogenase (EC 1.2.1.11), encoded by C5DYK4_ZYGRC.
- isocitrate + NADP(+) => pmet_r_0659 in the cytoplasm. isocitrate dehydrogenase (NADP) (arm), encoded by ZYRO0E05016g or C5DRZ2_ZYGRC.
- pmet_r_0659 + 4.7646e-06 prot_C5E4D4 => 2-oxoglutarate + CO2 + NADPH in the cytoplasm. isocitrate dehydrogenase (NADP) (No1), encoded by ZYRO0E05016g.
- pmet_r_0659 + 4.7646e-06 prot_C5DRZ2 => 2-oxoglutarate + CO2 + NADPH in the cytoplasm. isocitrate dehydrogenase (NADP) (No2), encoded by C5DRZ2_ZYGRC.
- 4.8393e-07 prot_C5DZC7 + pmet_r_0216_REV => 2-oxoglutarate + L-aspartate in the cytoplasm. aspartate transaminase (reversible) (No2), encoded by C5DZC7_ZYGRC.
- citrate => pmet_r_0303 in the cytoplasm. citrate to cis-aconitate(3-), cytoplasmic (arm), encoded by C5DUM4_ZYGRC or C5E1M3_ZYGRC.
- 1.382e-10 prot_C5DUM4 + pmet_r_0303 => cis-aconitate + H2O in the cytoplasm. citrate to cis-aconitate(3-), cytoplasmic (No1), encoded by C5DUM4_ZYGRC.
- cis-aconitate + H2O => pmet_r_2305 in the cytoplasm. cis-aconitate(3-) to isocitrate (arm), encoded by C5DUM4_ZYGRC or C5E1M3_ZYGRC.
- 1.382e-10 prot_C5DUM4 + pmet_r_2305 => isocitrate in the cytoplasm. cis-aconitate(3-) to isocitrate (No1), encoded by C5DUM4_ZYGRC.
- isocitrate => pmet_r_2305_REV in the cytoplasm. cis-aconitate(3-) to isocitrate (reversible) (arm), encoded by C5DUM4_ZYGRC or C5E1M3_ZYGRC.
- 1.382e-10 prot_C5DUM4 + pmet_r_2305_REV => cis-aconitate + H2O in the cytoplasm. cis-aconitate(3-) to isocitrate (reversible) (No1), encoded by C5DUM4_ZYGRC.
- cis-aconitate + H2O => pmet_r_0303_REV in the cytoplasm. citrate to cis-aconitate(3-), cytoplasmic (reversible) (arm), encoded by C5DUM4_ZYGRC or C5E1M3_ZYGRC.
- 1.382e-10 prot_C5DUM4 + pmet_r_0303_REV => citrate in the cytoplasm. citrate to cis-aconitate(3-), cytoplasmic (reversible) (No1), encoded by C5DUM4_ZYGRC.
- 1.382e-10 prot_C5E1M3 + pmet_r_0303_REV => citrate in the cytoplasm. citrate to cis-aconitate(3-), cytoplasmic (reversible) (No2), encoded by C5E1M3_ZYGRC.
- 1.382e-10 prot_C5E1M3 + pmet_r_2305_REV => cis-aconitate + H2O in the cytoplasm. cis-aconitate(3-) to isocitrate (reversible) (No2), encoded by C5E1M3_ZYGRC.
- 1.382e-10 prot_C5E1M3 + pmet_r_2305 => isocitrate in the cytoplasm. cis-aconitate(3-) to isocitrate (No2), encoded by C5E1M3_ZYGRC.
- 1.382e-10 prot_C5E1M3 + pmet_r_0303 => cis-aconitate + H2O in the cytoplasm. citrate to cis-aconitate(3-), cytoplasmic (No2), encoded by C5E1M3_ZYGRC.

Genes: C5E4D3_ZYGRC, C5E1C9_ZYGRC, ZYRO0B11088g, C5DT73_ZYGRC, C5E1F8_ZYGRC, C5DRM6_ZYGRC, ZYRO0C05324g, C5DXE7_ZYGRC, C5DTG7_ZYGRC, C5DSV7_ZYGRC, C5DYK4_ZYGRC, C5E4A5_ZYGRC, C5E0C7_ZYGRC, C5DTL1_ZYGRC, C5DPB3_ZYGRC, C5DV03_ZYGRC, C5DW19_ZYGRC, ZYRO0C01628g, C5E063_ZYGRC, C5DQB1_ZYGRC, C5E1Q1_ZYGRC, LEU3, C5DRF8_ZYGRC, C5DWQ0_ZYGRC, C5DRL3_ZYGRC, C5DZC7_ZYGRC, C5DUM4_ZYGRC, C5E1M3_ZYGRC, ZYRO0E05016g, C5DRZ2_ZYGRC, C5E1I0_ZYGRC

Subsystem: 2-Oxocarboxylic acid metabolism